# Cytoskeleton organisation > nuclear dynamics > nuclear movement

Organism: Olea europaea
Source: MapMan bin assignment (PLAZA 5.0)

Cytoskeleton organisation > nuclear dynamics > nuclear movement > SUN-WIP cytoskeleton-nucleoskeleton-linker complex (5):
Oeu005543.1, Oeu013042.2, Oeu052026.1, Oeu052884.2, Oeu062673.1

Cytoskeleton organisation > nuclear dynamics > nuclear movement > myosin-SUN-WIP adaptor (WIT) (5):
- Oeu007095.1
- Oeu024143.1
- Oeu033419.1
- Oeu054586.2
- Oeu062192.1

Identifier: 20.4.2
Parent bin: Cytoskeleton organisation > nuclear dynamics
Child terms with annotated genes: Cytoskeleton organisation > nuclear dynamics > nuclear movement > SUN-WIP cytoskeleton-nucleoskeleton-linker complex (5); Cytoskeleton organisation > nuclear dynamics > nuclear movement > myosin-SUN-WIP adaptor (WIT) (5)
